Solute transport > primary active transport
Aquilegia oxysepala, MapMan bin assignment (PLAZA 5.0)

Identifier: 24.1
Parent bin: Solute transport
Child terms with annotated genes: Solute transport > primary active transport > V-type ATPase complex (24); Solute transport > primary active transport > P-type ATPase superfamily (41); Solute transport > primary active transport > ABC superfamily (92); Solute transport > primary active transport > VHP PPase family (2)

Solute transport > primary active transport > V-type ATPase complex (24):
Aqoxy1G00251, Aqoxy1G01036, Aqoxy1G01244, Aqoxy2G01878, Aqoxy2G01953, Aqoxy3G03156, Aqoxy3G03291, Aqoxy4G02358, Aqoxy5G00367, Aqoxy5G01110, Aqoxy5G01473_Aqoxy5G01474, Aqoxy5G01514, Aqoxy5G02342, Aqoxy5G03462, Aqoxy6G00232, Aqoxy6G02018, Aqoxy6G02470, Aqoxy6G02800, Aqoxy6G03064, Aqoxy7G00217, Aqoxy7G00258, Aqoxy7G01752, Aqoxy7G01963, Aqoxy7G02759

Solute transport > primary active transport > P-type ATPase superfamily (41):
Aqoxy2G00254, Aqoxy5G01142, Aqoxy2G01942, Aqoxy3G00410, Aqoxy3G03842, Aqoxy3G00843_Aqoxy3G00842, Aqoxy1G03958, Aqoxy7G00353, Aqoxy7G02969, Aqoxy6G00797, Aqoxy7G02889, Aqoxy72s002, Aqoxy7G03994, Aqoxy4G00692, Aqoxy2G00009, Aqoxy7G04196, Aqoxy2G03474, Aqoxy1G01417, Aqoxy3G04149, Aqoxy5G02330, Aqoxy3G02944, Aqoxy7G01174, Aqoxy6G00337, Aqoxy4G02048, Aqoxy2G00121,
Aqoxy7G04030, Aqoxy5G02750, Aqoxy6G02557, Aqoxy6G02644, Aqoxy3G00792, Aqoxy5G04318, Aqoxy4G03273, Aqoxy1G01674, Aqoxy7G02748, Aqoxy3G01036, Aqoxy4G02325, Aqoxy3G02747, Aqoxy4G03092, Aqoxy5G00388, Aqoxy6G00042, Aqoxy7G03047

Solute transport > primary active transport > ABC superfamily (92):
Aqoxy5G00740, Aqoxy4G02587, Aqoxy5G03775, Aqoxy5G02816, Aqoxy7G00985, Aqoxy2G01127_Aqoxy2G01128, Aqoxy4G00021, Aqoxy1G01341, Aqoxy7G00215, Aqoxy5G03644, Aqoxy7G01929, Aqoxy7G00213, Aqoxy1G01183, Aqoxy3G01632, Aqoxy4G00153, Aqoxy6G02281, Aqoxy2G01747, Aqoxy3G01293, Aqoxy1G03773, Aqoxy7G01935, Aqoxy7G00875, Aqoxy1G00231, Aqoxy4G01349, Aqoxy3G03858, Aqoxy6G00272,
Aqoxy4G00414, Aqoxy2G02541, Aqoxy5G03545, Aqoxy2G00380, Aqoxy7G03916, Aqoxy1G02170, Aqoxy7G01448, Aqoxy1G04230, Aqoxy6G00738, Aqoxy3G02376, Aqoxy2G02544, Aqoxy6G00739, Aqoxy5G02783, Aqoxy2G01353, Aqoxy3G00716, Aqoxy2G01802, Aqoxy5G00929, Aqoxy6G00737, Aqoxy7G01892, Aqoxy3G00715, Aqoxy4G03093, Aqoxy1G03668, Aqoxy3G04356, Aqoxy3G03160, Aqoxy3G03352,
Aqoxy7G01291, Aqoxy5G00120, Aqoxy3G03979, Aqoxy3G00519, Aqoxy3G01295, Aqoxy7G03976, Aqoxy2G01999, Aqoxy3G02251_Aqoxy3G02255, Aqoxy1G04231, Aqoxy3G01232, Aqoxy7G03915, Aqoxy5G03531, Aqoxy4G03027, Aqoxy5G03562, Aqoxy2G01781, Aqoxy3G04276, Aqoxy3G04169, Aqoxy7G00214, Aqoxy5G04396, Aqoxy1G00228, Aqoxy3G01298, Aqoxy1G00229, Aqoxy2G01935, Aqoxy3G03333_Aqoxy3G03334, Aqoxy3G03969,
Aqoxy3G02498, Aqoxy3G02259, Aqoxy2G02969, Aqoxy5G02782, Aqoxy3G00699, Aqoxy151s001, Aqoxy3G02228, Aqoxy1G01148_Aqoxy1G01149, Aqoxy7G00820, Aqoxy2G00707, Aqoxy3G02261, Aqoxy7G00466, Aqoxy3G01723, Aqoxy7G02252, Aqoxy3G02229, Aqoxy1G01805, Aqoxy6G00146

Solute transport > primary active transport > VHP PPase family (2):
Aqoxy7G03603, Aqoxy7G02688
